Glycerol degradation via glycerol kinase pathway in Paracidovorax wautersii

Class: Polyol metabolism. Proteins placed by automatic annotation (unreviewed entries).

Sub-pathway: sn-glycerol 3-phosphate from glycerol
Step 1 of 1: glycerol kinase (EC 2.7.1.30). Genes: glpK (SAMN04489711_12061, A0A1I2H6J6)
  glycerol + ATP = sn-glycerol 3-phosphate + ADP + H(+) [RHEA:21644]
